Clusters of the STRING functional association network
Organism: Sorghum bicolor

CHASE domain, and HPT domain superfamily: A0A194YHP2, A0A1B6Q7W2, A0A1W0W3T5, HK1, C5Z1C7_SORBI
Signal transduction histidine kinase, dimerisation/phosphoacceptor domain superfamily, and Phosphorelay response regulator activity: A0A1B6PJM5, A0A1B6PK66, A0A1Z5RBR0, C5WZG5_SORBI, C5X4I2_SORBI, C5XZ86_SORBI, C5YKB0_SORBI
Chalcone isomerase, and Ethylene-responsive protein kinase Le-CTR1: A0A194YHW5, A0A1B6QKP3, A0A1B6QR81, A0A1Z5S881, C5WWZ5_SORBI, C5XTL7_SORBI, C5XZ21_SORBI
Mixed, incl. Divergent subfamily of APPLE domains, and Malectin-like domain: A0A1B6PNF5, A0A1Z5R3J1, C5XNN4_SORBI, C5XS66_SORBI, C5YAN8_SORBI, C5YGN7_SORBI
Mostly uncharacterized, incl. Proline-rich receptor-like protein kinase PERK1-13-like, and D-mannose binding lectin: A0A194YQU8, A0A1B6P7Y2, A0A1B6Q7H2, A0A1B6QER0, A0A1W0VSL9, A0A1W0W207, A0A1W0W672, A0A1Z5R524, A0A1Z5RR39, A0A1Z5S8N2, C5WZZ6_SORBI, C5XA50_SORBI, C5XCC6_SORBI, C5XH56_SORBI, C5YQ08_SORBI, C5YZB8_SORBI
Mixed, incl. Cytoplasmic side of plasma membrane, and Legume lectin, beta chain, Mn/Ca-binding site: A0A194YQU8, A0A1B6Q7H2, A0A1B6QER0, A0A1W0VSL9, A0A1Z5R524, C5XA50_SORBI, C5XH56_SORBI
Mixed, incl. Pwp2p-containing subcomplex of 90S preribosome, and tRNA export from nucleus: A0A1B6Q9M7, C5XT13_SORBI, C5YSB3_SORBI, C5YWG8_SORBI, C5Z1B2_SORBI, C5Z6Q2_SORBI
Mixed, incl. U-box domain, and Serine/threonine-protein kinase-like protein CCR3/CCR4: A0A1W0W207, A0A1Z5RR39, A0A1Z5S8N2, C5XCC6_SORBI, C5YQ08_SORBI
Receptor-like cytosolic serine/threonine-protein kinase RBK1/2/STUNTED, and mRNA stabilization: A0A1B6QFB9, A0A1Z5RGC7, C5Y9G8_SORBI, C5Z8Q7_SORBI, Sb0019s004710
Mostly uncharacterized, incl. Cyclin-dependent kinase 11/PITSLRE, catalytic domain, and Blue light signaling pathway: A0A194YP95, A0A1B6PM22, A0A1B6Q0T2, A0A1B6QD66, A0A1W0VSP9, A0A1W0W420, A0A1Z5R2U5, A0A1Z5RGP6, A0A1Z5RI09, A0A1Z5RK15, A0A1Z5RMK1, C5WYG7_SORBI, C5X3V0_SORBI, C5XJL6_SORBI, C5XU52_SORBI, C5XXM7_SORBI, C5XXS5_SORBI, C5XZS1_SORBI, C5YBB5_SORBI, C5YJC8_SORBI, C5YQC0_SORBI, C5YX16_SORBI, 170F8.3
Mixed, incl. Cyclin-dependent kinase 11/PITSLRE, catalytic domain, and Blue light signaling pathway: A0A194YP95, A0A1B6PM22, A0A1B6Q0T2, A0A1B6QD66, A0A1W0VSP9, A0A1W0W420, A0A1Z5R2U5, A0A1Z5RGP6, A0A1Z5RK15, A0A1Z5RMK1, C5WYG7_SORBI, C5XJL6_SORBI, C5XXM7_SORBI, C5XZS1_SORBI, C5YBB5_SORBI, C5YJC8_SORBI, C5YQC0_SORBI, C5YX16_SORBI
Mixed, incl. Cyclin-dependent kinase 11/PITSLRE, catalytic domain, and Blue light signaling pathway: A0A194YP95, A0A1B6PM22, A0A1B6Q0T2, A0A1W0W420, A0A1Z5R2U5, A0A1Z5RGP6, A0A1Z5RK15, A0A1Z5RMK1, C5WYG7_SORBI, C5XJL6_SORBI, C5XXM7_SORBI, C5YBB5_SORBI, C5YX16_SORBI
Mixed, incl. Blue light signaling pathway, and AGC-kinase, C-terminal: A0A194YP95, A0A1B6Q0T2, A0A1W0W420, A0A1Z5RGP6, A0A1Z5RK15, A0A1Z5RMK1, C5XJL6_SORBI
Enzyme-linked receptor protein signaling pathway, and Serine/Threonine protein kinases, catalytic domain: A0A1B6QD66, A0A1W0VSP9, C5XZS1_SORBI, C5YJC8_SORBI, C5YQC0_SORBI
Sigma factor PP2C-like phosphatases, and CG-1 DNA-binding domain: A0A194YMC3, A0A194YPE1, A0A194YQQ5, A0A194YS28, A0A1B6PAL4, A0A1B6PKT3, A0A1B6PL80, A0A1B6QDJ1, A0A1B6QDS3, A0A1B6QE93, A0A1B6QHW1, A0A1B6QHZ4, A0A1B6QMQ8, A0A1W0W5D4, A0A1W0W5T2, A0A1W0W824, A0A1Z5R229, A0A1Z5RCD5, A0A1Z5RDQ7, A0A1Z5RHD7, A0A1Z5S924, CIPK11, C5WMK7_SORBI, C5WTI1_SORBI, C5WYZ4_SORBI, C5XIX0_SORBI, C5XKP2_SORBI, C5XUP3_SORBI, C5XVK8_SORBI, C5XWZ0_SORBI, C5XYG1_SORBI, C5Y185_SORBI, C5Y846_SORBI, C5YDT8_SORBI, C5YEK5_SORBI, C5YTJ5_SORBI, C5YY56_SORBI, C5Z4W9_SORBI, C5Z774_SORBI
Peptidyl-threonine dephosphorylation, and CG-1 DNA-binding domain: A0A194YS28, A0A1B6PAL4, A0A1B6PL80, A0A1B6QDJ1, A0A1B6QDS3, A0A1B6QE93, A0A1B6QHW1, A0A1B6QMQ8, A0A1W0W5T2, A0A1W0W824, A0A1Z5R229, A0A1Z5RCD5, A0A1Z5S924, CIPK11, C5WMK7_SORBI, C5WTI1_SORBI, C5WYZ4_SORBI, C5XIX0_SORBI, C5XKP2_SORBI, C5XVK8_SORBI, C5XWZ0_SORBI, C5XYG1_SORBI, C5Y185_SORBI, C5YDT8_SORBI, C5YEK5_SORBI, C5YY56_SORBI, C5Z4W9_SORBI, C5Z774_SORBI
Peptidyl-threonine dephosphorylation, and CG-1 DNA-binding domain: A0A1B6PAL4, A0A1B6QDJ1, A0A1B6QE93, A0A1B6QHW1, A0A1B6QMQ8, A0A1W0W5T2, A0A1W0W824, A0A1Z5R229, A0A1Z5RCD5, CIPK11, C5WYZ4_SORBI, C5XIX0_SORBI, C5XYG1_SORBI, C5Y185_SORBI, C5YDT8_SORBI
Mixed, incl. CG-1 DNA-binding domain, and Regulation of binding: A0A1B6QE93, A0A1W0W824, A0A1Z5RCD5, CIPK11, C5XIX0_SORBI, C5YDT8_SORBI
Peptidyl-threonine dephosphorylation: A0A1B6QDJ1, A0A1B6QHW1, A0A1B6QMQ8, A0A1Z5R229, C5WYZ4_SORBI, C5Y185_SORBI
Peptidyl-threonine dephosphorylation, and Serine-threonine/tyrosine-protein kinase, catalytic domain: A0A1B6PL80, A0A1B6QDS3, A0A1Z5S924, C5WMK7_SORBI, C5WTI1_SORBI, C5XKP2_SORBI, C5XVK8_SORBI, C5XWZ0_SORBI, C5YEK5_SORBI, C5Z4W9_SORBI, C5Z774_SORBI
Mixed, incl. Serine/threonine phosphatases, family 2C, catalytic domain, and Peptidyl-threonine dephosphorylation: A0A1B6QDS3, A0A1Z5S924, C5XVK8_SORBI, C5XWZ0_SORBI, C5Z4W9_SORBI
PPM-type phosphatase, divalent cation binding, and Prolyl oligopeptidase family: A0A194YMC3, A0A194YPE1, A0A194YQQ5, A0A1B6PKT3, A0A1B6QHZ4, A0A1W0W5D4, A0A1Z5RDQ7, A0A1Z5RHD7, C5XUP3_SORBI, C5Y846_SORBI, C5YTJ5_SORBI
Mixed, incl. Prolyl oligopeptidase family, and Regulation of NF-kappa B signaling: A0A194YPE1, A0A194YQQ5, A0A1B6PKT3, A0A1B6QHZ4, A0A1W0W5D4, C5YTJ5_SORBI
Tetrapeptide transporter, OPT1/isp4, and Positive regulation of brassinosteroid mediated signaling pathway: A0A1B6QNZ4, C5X6I0_SORBI, C5Y0G3_SORBI, C5Y0G4_SORBI, C5Y5U8_SORBI, C5YF30_SORBI
Defense response to Gram-negative bacterium: A0A1Z5RH68, C5WM81_SORBI, C5WWR0_SORBI, C5X8K4_SORBI, C5Y5N7_SORBI
Mixed, incl. RRM in Demeter, and Glutathione binding: A0A194YPX0, A0A194YR27, A0A194YRZ8, A0A1B6PNC0, A0A1B6Q0W1, A0A1B6Q4X9, A0A1W0VZQ6, A0A1Z5R5E2, A0A1Z5RBQ3, A0A1Z5S6X4, C5YBI7_SORBI, C5YTU0_SORBI, C5YTU1_SORBI
Permuted single zf-CXXC unit, and Glutathione binding: A0A194YPX0, A0A194YR27, A0A1Z5R5E2, A0A1Z5RBQ3, C5YTU0_SORBI, C5YTU1_SORBI
RRM in Demeter, and SPEAR family: A0A194YRZ8, A0A1B6PNC0, A0A1B6Q0W1, A0A1B6Q4X9, A0A1Z5S6X4
Mixed, incl. Nuclease inhibitor activity, and Tyrosine-protein kinase, catalytic domain: A0A1B6QIG2, A0A1Z5R3D9, C5WUE9_SORBI, C5XUG1_SORBI, C5XVJ5_SORBI, C5Z5I4_SORBI
Mixed, incl. Membrane transport protein, and Malate transmembrane transporter activity: A0A1B6P8W6, A0A1B6PHZ6, A0A1B6PKS9, A0A1B6Q5V3, A0A1B6Q6A5, A0A1B6QAG8, A0A1B6QDC5, A0A1B6QDI1, A0A1B6QE27, A0A1B6QEM9, A0A1B6QEP4, A0A1B6QHZ1, A0A1W0VU92, A0A1W0VVP6, A0A1W0W6N8, A0A1Z5R8R4, A0A1Z5RB04, A0A1Z5RCQ6, A0A1Z5REV6, A0A1Z5RI69, A0A1Z5RJW6, A0A1Z5SBM2, C5WUB4_SORBI, C5WZW4_SORBI, C5X322_SORBI, C5X3V3_SORBI, C5X3V4_SORBI, C5X4G7_SORBI, C5X4G8_SORBI, C5X4Z8_SORBI, C5XE89_SORBI, C5XHI3_SORBI, C5XIA5_SORBI, C5XIQ5_SORBI, C5XN85_SORBI, C5XV67_SORBI, C5XW71_SORBI, C5XXA5_SORBI, C5YJQ5_SORBI, C5YJR5_SORBI, C5YN53_SORBI, C5YVX3_SORBI, C5Z968_SORBI, DiT1, PPCK
Membrane transport protein, and Malate transmembrane transporter activity: A0A1B6PKS9, A0A1B6QAG8, A0A1B6QDC5, A0A1B6QDI1, A0A1B6QE27, A0A1B6QEM9, A0A1B6QEP4, A0A1W0VVP6, A0A1W0W6N8, A0A1Z5RB04, A0A1Z5RCQ6, A0A1Z5RJW6, A0A1Z5SBM2, C5WZW4_SORBI, C5X322_SORBI, C5X3V3_SORBI, C5X3V4_SORBI, C5X4G7_SORBI, C5X4G8_SORBI, C5X4Z8_SORBI, C5XIA5_SORBI, C5XN85_SORBI, C5XV67_SORBI, C5XXA5_SORBI, C5YJQ5_SORBI, C5YJR5_SORBI, C5YN53_SORBI, PPCK
Membrane transport protein, and Citrate carrier CitT-related: A0A1B6QAG8, A0A1B6QDC5, A0A1B6QDI1, A0A1B6QE27, A0A1W0VVP6, A0A1Z5RJW6, A0A1Z5SBM2, C5X322_SORBI, C5X4G7_SORBI, C5X4G8_SORBI, C5XIA5_SORBI, C5XN85_SORBI, C5XXA5_SORBI, C5YJQ5_SORBI, C5YJR5_SORBI, C5YN53_SORBI
Protein PIN-LIKES 1/3/4/5/7, and Citrate carrier CitT-related: A0A1B6QAG8, A0A1W0VVP6, A0A1Z5RJW6, A0A1Z5SBM2, C5X4G7_SORBI, C5XN85_SORBI, C5YJQ5_SORBI, C5YJR5_SORBI
Kinase/pyrophosphorylase, and Malate transmembrane transporter activity: A0A1B6PKS9, A0A1B6QEM9, A0A1B6QEP4, A0A1W0W6N8, A0A1Z5RB04, A0A1Z5RCQ6, C5X3V3_SORBI, C5X3V4_SORBI, C5XV67_SORBI, PPCK
Malate transmembrane transporter activity: A0A1B6PKS9, A0A1Z5RCQ6, C5X3V3_SORBI, C5X3V4_SORBI, PPCK
Mixed, incl. Cation transporter, and Leak channel activity: A0A1B6P8W6, A0A1B6PHZ6, A0A1B6Q5V3, A0A1B6Q6A5, A0A1B6QHZ1, A0A1W0VU92, A0A1Z5R8R4, A0A1Z5REV6, A0A1Z5RI69, C5WUB4_SORBI, C5XE89_SORBI, C5XHI3_SORBI, C5XIQ5_SORBI, C5XW71_SORBI, C5YVX3_SORBI, C5Z968_SORBI, DiT1
Mixed, incl. Cation transporter, and CorA, cytoplasmic domain: A0A1B6P8W6, A0A1B6PHZ6, A0A1W0VU92, A0A1Z5R8R4, A0A1Z5REV6, C5WUB4_SORBI, C5XHI3_SORBI, C5XIQ5_SORBI, C5XW71_SORBI, C5YVX3_SORBI, C5Z968_SORBI, DiT1
Mixed, incl. Cation transporter, and CorA, cytoplasmic domain: A0A1Z5R8R4, A0A1Z5REV6, C5WUB4_SORBI, C5XIQ5_SORBI, C5YVX3_SORBI, C5Z968_SORBI, DiT1
Exosome (RNase complex): A0A194YRB7, A0A194YT40, A0A1B6QEJ2, A0A1B6QKN7, A0A1B6QQE5, A0A1W0VR23, A0A1W0W0C8, A0A1Z5R634, A0A1Z5R918, A0A1Z5RPC1, A0A1Z5RPM6, A0A1Z5S7C0, C5WS01_SORBI, C5WZX9_SORBI, C5X376_SORBI, C5XFW6_SORBI, C5Y9M2_SORBI, C5YHQ9_SORBI, C5YVG7_SORBI, C5YZ99_SORBI, C5Z244_SORBI, C5Z2L4_SORBI
Ligand-gated cation channel activity, and UDP-xylosyltransferase activity: A0A1B6Q5V3, A0A1B6Q6A5, A0A1B6QHZ1, A0A1Z5RI69, C5XE89_SORBI
